Arginine and proline metabolism in Amphritea atlantica DSM 18887
Subsystem of EMBL GEMs Amphritea atlantica DSM 18887, a genome-scale metabolic model of Amphritea atlantica DSM 18887. It holds 41 reactions and 39 genes.
The model file names no subsystems; reactions are grouped by the subsystem or pathway that their identifiers have in BiGG, VMH, KEGG or MetaCyc, so a group may be only a fragment of its pathway.

- N2-Acetyl-L-ornithine + H2O => Acetate + Ornithine in the cytosol. Acetylornithine deacetylase (EC 3.5.1.16), encoded by WP_091354799.1.
- Carbamoyl phosphate + Ornithine <=> L-Citrulline + H+ + Phosphate in the cytosol. Ornithine carbamoyltransferase (EC 2.1.3.3), encoded by WP_091357488.1.
- L-Aspartate + ATP + L-Citrulline => AMP + N(omega)-(L-Arginino)succinate + H+ + Diphosphate in the cytosol. Argininosuccinate synthase (EC 6.3.4.5), encoded by WP_091357461.1.
- N(omega)-(L-Arginino)succinate <=> L-Arginine + Fumarate in the cytosol. Argininosuccinate lyase (EC 4.3.2.1), encoded by WP_091360430.1.
- L-Arginine + Pyruvate <=> L-Alanine + 2-Oxoarginine in the cytosol. L Arginine pyruvate transaminase (EC 2.6.1.84), encoded by WP_091355998.1.
- H+ + 2-Oxoarginine => CO2 + 4-Guanidinobutanal in the cytosol. Oxoarginine decarboxylase (EC 4.1.1.75), no gene assigned.
- H2O + NAD+ + 4-Guanidinobutanal => 2 H+ + NADH + 4 Guanidinobutanoate in the cytosol. 4 Guanidinobutanoate (EC 1.2.1.54), encoded by WP_091356929.1.
- H2O + 4 Guanidinobutanoate => 4-Aminobutanoate + Urea in the cytosol. 4-Guanidinobutanoate amidinohydrolase (EC 3.5.3.7), no gene assigned.
- 4-Aminobutanoate + 2-Oxoglutarate => L-Glutamate + Succinic semialdehyde in the cytosol. 4-aminobutyrate transaminase (EC 2.6.1.19), encoded by WP_091357486.1.
- Acetyl-CoA + L-Glutamate => N-Acetyl-L-glutamate + CoA + H+ in the cytosol. N-acetylglutamate synthase (EC 2.3.1.1), encoded by WP_091354797.1 or WP_091362096.1.
- N-Acetyl-L-glutamate + ATP => N-Acetyl-L-glutamyl 5-phosphate + ADP in the cytosol. Acetylglutamate kinase (EC 2.7.2.8), encoded by WP_091359736.1.
- N-Acetyl-L-glutamate 5-semialdehyde + NADP+ + Phosphate <=> N-Acetyl-L-glutamyl 5-phosphate + H+ + NADPH in the cytosol. N-acetyl-g-glutamyl-phosphate reductase (EC 1.2.1.38), encoded by WP_091361655.1.
- N2-Acetyl-L-ornithine + 2-Oxoglutarate <=> N-Acetyl-L-glutamate 5-semialdehyde + L-Glutamate in the cytosol. Acetylornithine transaminase (EC 2.6.1.11), encoded by WP_091354710.1 or WP_091357486.1.
- ATP + L-Glutamate => ADP + L-Glutamate 5-phosphate in the cytosol. Glutamate 5-kinase (EC 2.7.2.11), encoded by WP_091361775.1.
- L-Glutamate 5-phosphate + H+ + NADPH => L-Glutamate 5-semialdehyde + NADP+ + Phosphate in the cytosol. Glutamate-5-semialdehyde dehydrogenase (EC 1.2.1.41), encoded by WP_091362000.1.
- L-Glutamate 5-semialdehyde => 1-Pyrroline-5-carboxylate + H+ + H2O in the cytosol. L-glutamate 5-semialdehyde dehydratase (spontaneous), spontaneous (no gene).
- 1-Pyrroline-5-carboxylate + 2 H2O + NAD+ => L-Glutamate + H+ + NADH in the cytosol. 1-pyrroline-5-carboxylate dehydrogenase (EC 1.5.1.12), encoded by WP_091353918.1 or WP_091358839.1.
- 1-Pyrroline-5-carboxylate + 2 H+ + NADPH => NADP+ + L-Proline in the cytosol. Pyrroline-5-carboxylate reductase (EC 1.5.1.2), encoded by WP_091353234.1 or WP_091360367.1.
- FAD + L-Proline => 1-Pyrroline-5-carboxylate + FADH2 + H+ in the cytosol. Proline dehydrogenase (EC 1.5.99.8), encoded by WP_091353918.1 or WP_091358839.1.
- H2O + NAD+ + Succinic semialdehyde => 2 H+ + NADH + Succinate in the cytosol. Succinate-semialdehyde dehydrogenase (NAD) (EC 1.2.1.24), encoded by WP_091356020.1 or WP_091356403.1.
- H2O + NADP+ + Succinic semialdehyde => 2 H+ + NADPH + Succinate in the cytosol. Succinate-semialdehyde dehydrogenase (NADP) (EC 1.2.1.79), encoded by WP_091356020.1 or WP_091356403.1 or WP_091358679.1 or WP_091359233.1.
- L-Arginine + Succinyl-CoA => CoA + H+ + N2-Succinyl-L-arginine in the cytosol. Arginine succinyltransferase (EC 2.3.1.109), encoded by WP_091355252.1.
- 2 H+ + 2 H2O + N2-Succinyl-L-arginine => CO2 + 2 Ammonium + N2-Succinyl-L-ornithine in the cytosol. Succinylarginine dihydrolase (EC 3.5.3.23), encoded by WP_091354703.1 or WP_091354710.1.
- 2-Oxoglutarate + N2-Succinyl-L-ornithine => L-Glutamate + N2-Succinyl-L-glutamate 5-semialdehyde in the cytosol. Succinylornithine transaminase (EC 2.6.1.81), encoded by WP_091354703.1 or WP_091354710.1.
- H2O + NAD+ + N2-Succinyl-L-glutamate 5-semialdehyde => 2 H+ + NADH + N2-Succinyl-L-glutamate in the cytosol. Succinylglutamic semialdehyde dehydrogenase (EC 1.2.1.71), encoded by WP_091354705.1.
- H2O + N2-Succinyl-L-glutamate => L-Glutamate + Succinate in the cytosol. Succinylglutamate desuccinylase (EC 3.5.1.96), no gene assigned.
- Ornithine => Ammonium + L-Proline in the cytosol. Ornithine cyclodeaminase (EC 4.3.1.12), encoded by WP_091352440.1.
- H+ + Ornithine => CO2 + Putrescine in the cytosol. Ornithine Decarboxylase (EC 4.1.1.17), encoded by WP_091355990.1.
- 2-Oxoglutarate + Putrescine => 4-Aminobutanal + L-Glutamate in the cytosol. Putrescine Transaminase (EC 2.6.1.82), no gene assigned.
- 4-Aminobutanal + H2O + NAD+ => 4-Aminobutanoate + 2 H+ + NADH in the cytosol. Aminobutyraldehyde dehydrogenase (EC 1.2.1.3), encoded by WP_091356020.1 or WP_091359242.1.
- S-Adenosylmethioninamine + Putrescine => 5-Methylthioadenosine + H+ + Spermidine in the cytosol. Spermidine synthase (EC 2.5.1.16), encoded by WP_091355508.1.
- 5-Methylthioadenosine + H2O => 5-Methylthio-D-ribose + Adenine in the cytosol. Methylthioadenosine nucleosidase (EC 3.2.2.9), encoded by WP_091358925.1.
- 5-Methylthio-D-ribose + ATP => ADP + H+ + 5-Methylthio-5-deoxy-D-ribose 1-phosphate in the cytosol. 5-methylthioribose kinase (EC 2.7.1.100), encoded by WP_091360724.1.
- 5-Methylthio-5-deoxy-D-ribose 1-phosphate <=> 5-Methylthio-5-deoxy-D-ribulose 1-phosphate in the cytosol. 5-methylthioribose-1-phosphate isomerase (EC 5.3.1.23), encoded by WP_091360726.1.
- 5-Methylthio-5-deoxy-D-ribulose 1-phosphate => H2O + 2,3-diketo-5-methylthio-1-phosphopentane in the cytosol. 5-Methylthio-5-deoxy-D-ribulose 1-phosphate dehydratase (EC 4.2.1.109), encoded by WP_091360730.1.
- 3 H2O + 2,3-diketo-5-methylthio-1-phosphopentane => Formate + 6 H+ + Phosphate + 2-keto-4-methylthiobutyrate in the cytosol. 2 3 diketo 5 methylthio 1 phosphopentane degradation reaction, no gene assigned.
- 2-Oxoglutarate + Ornithine => L-Glutamate + L-Glutamate 5-semialdehyde in the cytosol. Ornithine transaminase (EC 2.6.1.13), encoded by WP_091357486.1.
- S-Adenosyl-L-methionine + H+ => S-Adenosylmethioninamine + CO2 in the cytosol. Adenosylmethionine decarboxylase (EC 4.1.1.50), encoded by WP_091355477.1.
- Agmatine + H2O => Putrescine + Urea in the cytosol. Agmatinase (EC 3.5.3.11), encoded by WP_091356909.1.
- H2O + L-Prolinylglycine => Glycine + L-Proline in the cytosol. Aminopeptidase (pro-gly), encoded by WP_091355863.1 or WP_091361191.1.
- 2 ATP + L-Glutamine + H2O + Bicarbonate => 2 ADP + Carbamoyl phosphate + L-Glutamate + 2 H+ + Phosphate in the cytosol. Carbamoyl-phosphate synthase (glutamine-hydrolysing) (EC 6.3.5.5), encoded by WP_091361522.1 or WP_091361523.1 or (WP_091361522.1 and WP_091361523.1).